Alpha-ribazole biosynthesis in Flavobacterium enshiense DK69

Class: Nucleoside biosynthesis. Proteins placed by automatic annotation (unreviewed entries).

Sub-pathway: alpha-ribazole from 5,6-dimethylbenzimidazole
Step 1 of 2: nicotinate-nucleotide--dimethylbenzimidazole phosphoribosyltransferase (EC 2.4.2.21). Genes: Q767_13780 (A0A0A2MNV0)
  5,6-dimethylbenzimidazole + nicotinate beta-D-ribonucleotide = alpha-ribazole 5'-phosphate + nicotinate + H(+) [RHEA:11196]
